# Solute transport > carrier-mediated transport > MFS superfamily > small solute transporter (BT1)

Organism: Pisum sativum
Source: MapMan bin assignment (PLAZA 5.0)

Genes assigned to this bin (6):
Psat1g164600, Psat6g026520, Psat5g194120, Psat6g206760, Psat6g026320, Psat5g227560

Identifier: 24.2.2.5
Parent bin: Solute transport > carrier-mediated transport > MFS superfamily
